Organism: Oryza sativa Japonica Group
Source: MapMan bin assignment (MapMan store resource 541)

Genes assigned to this bin (2):
- LOC4351052 (probable small nuclear ribonucleoprotein F)
- LOC4328484 (probable small nuclear ribonucleoprotein F)

MapMan bin: RNA processing > pre-RNA splicing > U2-type-intron-specific major spliceosome > U1/U2/U4/U5-associated Sm accessory ribonucleoprotein complex > component Sm-F
Identifier: 16.1.1.6.6
Parent bin: RNA processing > pre-RNA splicing > U2-type-intron-specific major spliceosome > U1/U2/U4/U5-associated Sm accessory ribonucleoprotein complex
